Organism: Pseudomonas brassicacearum. Proteins placed by automatic annotation (unreviewed entries).

Sub-pathway: lipid IV(A) from (3R)-3-hydroxytetradecanoyl-[acyl-carrier-protein] and UDP-N-acetyl-alpha-D-glucosamine
Step 1 of 6: acyl-[acyl-carrier-protein]--UDP-N-acetylglucosamine O-acyltransferase (EC 2.3.1.129). Genes: lpxA (BK659_25345, A0A423GW18), lpxA (BK660_13005, A0A423I3E1)
  a (3R)-hydroxyacyl-[ACP] + UDP-N-acetyl-alpha-D-glucosamine = a UDP-3-O-[(3R)-3-hydroxyacyl]-N-acetyl-alpha-D-glucosamine + holo-[ACP] [RHEA:67812]
Step 2 of 6: UDP-3-O-acyl-N-acetylglucosamine deacetylase (EC 3.5.1.108). Genes: lpxC (BK659_10280, A0A423H7Y8), lpxC (BK660_21005, A0A423HZ96)
  a UDP-3-O-[(3R)-3-hydroxyacyl]-N-acetyl-alpha-D-glucosamine + H2O = a UDP-3-O-[(3R)-3-hydroxyacyl]-alpha-D-glucosamine + acetate [RHEA:67816]
Step 4 of 6: UDP-2,3-diacylglucosamine diphosphatase (EC 3.6.1.54). Genes: lpxH (BK659_14835, A0A423H6C8), lpxH (BK660_04490, A0A423IHL5)
  UDP-2-N,3-O-bis[(3R)-3-hydroxytetradecanoyl]-alpha-D-glucosamine + H2O = 2-N,3-O-bis[(3R)-3-hydroxytetradecanoyl]-alpha-D-glucosaminyl 1-phosphate + UMP + 2 H(+) [RHEA:25213]
Step 6 of 6: tetraacyldisaccharide 4'-kinase (EC 2.7.1.130). Genes: lpxK (BK659_00200, A0A423HDK9), lpxK (BK660_07130, A0A423IBZ9)
  a lipid A disaccharide + ATP = a lipid IVA + ADP + H(+) [RHEA:67840]

Pathway: lipid IV(A) biosynthesis (glycolipid biosynthesis) in Pseudomonas brassicacearum.
